# Polycomb repressive complex - Scylla paramamosain (green mud crab)
KEGG pathway sprm03083
Organism: Scylla paramamosain (green mud crab) (Eukaryotes > Animals > other Arthropods > Crustaceans)
Projected from a reference pathway through KEGG orthologs, so not all of it need apply to this organism.
Only part of this genome's gene assignments is listed here.
Class: Genetic Information Processing > Chromosome

## Genes
- 135110372: S-phase kinase-associated protein 1 [K03094]
- CkIIbeta (135110901): casein kinase II subunit beta [K03115]
- 135095739: Max protein [K04453]
- nej (135105648): E1A/CREB-binding protein [K04498; EC 2.3.1.48]
- 135111421: transcription factor Dp-1 [K04683]
- HDAC1 (135095562): histone deacetylase 1/2 [K06067; EC 3.5.1.98]
- eff (135107851): ubiquitin-conjugating enzyme E2 D [K06689; EC 2.3.2.23]
- 135094391: transcription factor YY [K09201]
- Sce (135093718): E3 ubiquitin-protein ligase RNF1/2 [K10695; EC 2.3.2.27]
- Caf1-55 (135104158): histone-binding protein RBBP4 [K10752]
- E(z) (135102441): [histone H3]-lysine27 N-trimethyltransferase EZH2 [K11430; EC 2.1.1.356]
- 135112286: polycomb protein EED [K11462]
- RYBP (135103722): YY1-associated factor 2 [K11468]
- Pcl (135092044): metal regulatory transcription factor 2 [K11485]
- Usp7 (135096478): ubiquitin carboxyl-terminal hydrolase 7 [K11838; EC 3.4.19.12]
- 135110217: pre-rRNA-processing protein IPI1 [K14827]
- Hcf (135109945): host cell factor 1 [K14966]
- tay (135107046): autism susceptibility gene 2 protein [K23214]
